Vesicle trafficking > retrograde trafficking > protein retrieval and recycling > Retriever complex > CCC regulatory subcomplex > regulatory factor *(CCDC22)
Solanum tuberosum, MapMan bin assignment (Mercator4 v7, UniTato)

Identifier: 22.2.4.2.4.1
Parent bin: Vesicle trafficking > retrograde trafficking > protein retrieval and recycling > Retriever complex > CCC regulatory subcomplex

Genes assigned to this bin (1):
- Soltu.DM.07G027550
